# Butanoate metabolism - Pseudomonas orientalis
KEGG pathway poi00650
Organism: Pseudomonas orientalis (Prokaryotes > Bacteria > other Gammaproteobacteria > Pseudomonas)
The steps and any description are KEGG's general ones. This genome's genes are matched to them by orthology.
Only part of this genome's gene assignments is listed here.
Class: Metabolism > Carbohydrate metabolism

GABA (gamma-Aminobutyrate) shunt (module M00027, partly present)
(1) L-Glutamate => 4-Aminobutanoate. Reaction R00261.
(2) 4-Aminobutanoate <=> Succinate semialdehyde. 4-Aminobutanoate + 2-Oxoglutarate <=> Succinate semialdehyde + L-Glutamate (R01648, EC 2.6.1.19). Catalysed by 4-aminobutyrate aminotransferase / (S)-3-amino-2-methylpropionate transaminase / 5-aminovalerate transaminase: BOP93_05415.
(3) Succinate semialdehyde => Succinate. Succinate semialdehyde + NAD+ + H2O <=> Succinate + NADH + H+ (R00713, EC 1.2.1.16, 1.2.1.24). Catalysed by succinate-semialdehyde dehydrogenase / glutarate-semialdehyde dehydrogenase: BOP93_00900; succinate-semialdehyde dehydrogenase: BOP93_17070. Alternatively: Succinate semialdehyde + NADP+ + H2O <=> Succinate + NADPH + H+ (R00714, EC 1.2.1.16, 1.2.1.79). Catalysed by succinate-semialdehyde dehydrogenase / glutarate-semialdehyde dehydrogenase: BOP93_00900; succinate-semialdehyde dehydrogenase: BOP93_17070.

Further reactions
- Acetyl-CoA <=> Acetoacetyl-CoA. 2 Acetyl-CoA <=> CoA + Acetoacetyl-CoA (R00238, EC 2.3.1.9). Catalysed by acetyl-CoA C-acetyltransferase: BOP93_03085, BOP93_09415, BOP93_10265, BOP93_10900, BOP93_12565, BOP93_19335.
- Acetoacetate <=> (R)-3-Hydroxybutanoate. (R)-3-Hydroxybutanoate + NAD+ <=> Acetoacetate + NADH + H+ (R01361, EC 1.1.1.30). Catalysed by 3-hydroxybutyrate dehydrogenase: BOP93_10695.
- Acetoacetate => Acetoacetyl-CoA. ATP + Acetoacetate + CoA <=> AMP + Diphosphate + Acetoacetyl-CoA (R01357, EC 6.2.1.16). Catalysed by acetoacetyl-CoA synthetase: BOP93_10690.
- Succinate <=> Fumarate. Quinone + Succinate <=> Hydroquinone + Fumarate (R02164, EC 1.3.5.1). Catalysed by succinate dehydrogenase membrane anchor subunit: BOP93_08500.
- Pyruvate => (S)-2-Acetolactate. (S)-2-Acetolactate + CO2 <=> 2 Pyruvate (R00226, EC 2.2.1.6). Catalysed by acetolactate synthase I/II/III large subunit: BOP93_13130.
- Crotonoyl-CoA <=> (S)-3-Hydroxybutanoyl-CoA. (S)-3-Hydroxybutanoyl-CoA <=> Crotonoyl-CoA + H2O (R03026, EC 4.2.1.17). Catalysed by enoyl-CoA hydratase: BOP93_12555; 3-hydroxyacyl-CoA dehydrogenase / enoyl-CoA hydratase / 3-hydroxybutyryl-CoA epimerase: BOP93_19330; 3-hydroxyacyl-CoA dehydrogenase / enoyl-CoA hydratase / 3-hydroxybutyryl-CoA epimerase / enoyl-CoA isomerase: BOP93_07460.
- (S)-3-Hydroxybutanoyl-CoA <=> Acetoacetyl-CoA. (S)-3-Hydroxybutanoyl-CoA + NAD+ <=> Acetoacetyl-CoA + NADH + H+ (R01975, EC 1.1.1.35). Catalysed by 3-hydroxyacyl-CoA dehydrogenase / enoyl-CoA hydratase / 3-hydroxybutyryl-CoA epimerase: BOP93_19330; 3-hydroxyacyl-CoA dehydrogenase / enoyl-CoA hydratase / 3-hydroxybutyryl-CoA epimerase / enoyl-CoA isomerase: BOP93_07460.
- (S)-3-Hydroxybutanoyl-CoA <=> (R)-3-Hydroxybutanoyl-CoA (R03276, EC 5.1.2.3). Catalysed by 3-hydroxyacyl-CoA dehydrogenase / enoyl-CoA hydratase / 3-hydroxybutyryl-CoA epimerase: BOP93_19330; 3-hydroxyacyl-CoA dehydrogenase / enoyl-CoA hydratase / 3-hydroxybutyryl-CoA epimerase / enoyl-CoA isomerase: BOP93_07460.
- 2-Hydroxyglutarate <=> 2-Hydroxyglutaryl-CoA. Acetyl-CoA + 2-Hydroxyglutarate <=> Acetate + 2-Hydroxyglutaryl-CoA (R04000, EC 2.8.3.12). Catalysed by glutaconate CoA-transferase, subunit A: BOP93_06525.
